A KEGG organism pathway
Organism: Mycolicibacterium goodii (Prokaryotes > Bacteria > Actinomycetota > Mycolicibacterium)
Derived from the reference map by orthology, which does not show that the pathway is active here.

Reaction sequence 1 (genes listed for only part of it)
1. Sulfur-carrier protein => Adenylyl-[sulfur-carrier protein]. Reaction R07459. No gene is listed for this step.
2. Adenylyl-[sulfur-carrier protein] => Thiocarboxy-[sulfur-carrier protein]. Reaction R07461. No gene is listed for this step.
3. New starting compound: Glycine => Iminoglycine. Glycine + Oxygen <=> Iminoglycine + Hydrogen peroxide (R07463, EC 1.4.3.19). Catalysed by glycine oxidase: AFA91_01400.
4. 1-Deoxy-D-xylulose 5-phosphate + Iminoglycine + Thiocarboxy-[sulfur-carrier protein] => 2-[(2R,5Z)-2-Carboxy-4-methylthiazol-5(2H)-ylidene]ethyl phosphate. 1-Deoxy-D-xylulose 5-phosphate + Iminoglycine + Thiocarboxy-[sulfur-carrier protein] <=> 2-[(2R,5Z)-2-Carboxy-4-methylthiazol-5(2H)-ylidene]ethyl phosphate + Sulfur-carrier protein + 2 H2O (R10247, EC 2.8.1.10). Catalysed by thiazole synthase: thiG (AFA91_01390).
5. 2-[(2R,5Z)-2-Carboxy-4-methylthiazol-5(2H)-ylidene]ethyl phosphate => 2-(2-Carboxy-4-methylthiazol-5-yl)ethyl phosphate. Reaction R09977. No gene is listed for this step.
6. New starting compound: Aminoimidazole ribotide => 4-Amino-2-methyl-5-(phosphooxymethyl)pyrimidine. Aminoimidazole ribotide + S-Adenosyl-L-methionine <=> 4-Amino-2-methyl-5-(phosphooxymethyl)pyrimidine + 5'-Deoxyadenosine + L-Methionine + Formate + CO (R03472, EC 4.1.99.17). Catalysed by phosphomethylpyrimidine synthase: AFA91_01225, AFA91_07630.
7. 4-Amino-2-methyl-5-(phosphooxymethyl)pyrimidine => 4-Amino-5-hydroxymethyl-2-methylpyrimidine diphosphate. ATP + 4-Amino-2-methyl-5-(phosphooxymethyl)pyrimidine <=> ADP + 4-Amino-5-hydroxymethyl-2-methylpyrimidine diphosphate (R04509, EC 2.7.4.7). Catalysed by hydroxymethylpyrimidine/phosphomethylpyrimidine kinase: AFA91_01230.
8. 4-Amino-5-hydroxymethyl-2-methylpyrimidine diphosphate + 2-(2-Carboxy-4-methylthiazol-5-yl)ethyl phosphate => Thiamin monophosphate. 4-Amino-5-hydroxymethyl-2-methylpyrimidine diphosphate + 2-(2-Carboxy-4-methylthiazol-5-yl)ethyl phosphate <=> Thiamin monophosphate + Diphosphate + CO2 (R10712, EC 2.5.1.3). Catalysed by thiamine-phosphate pyrophosphorylase: AFA91_01405.
9. Thiamin monophosphate => Thiamin diphosphate. ATP + Thiamin monophosphate <=> ADP + Thiamin diphosphate (R00617, EC 2.7.4.16). Catalysed by thiamine-monophosphate kinase: AFA91_27500.

Reaction sequence 2 (genes listed for only part of it)
1. 5-(2-Hydroxyethyl)-4-methylthiazole => 4-Methyl-5-(2-phosphooxyethyl)thiazole. Reaction R04448. No gene is listed for this step.
2. New starting compound: 4-Amino-5-hydroxymethyl-2-methylpyrimidine => 4-Amino-2-methyl-5-(phosphooxymethyl)pyrimidine. ATP + 4-Amino-5-hydroxymethyl-2-methylpyrimidine <=> ADP + 4-Amino-2-methyl-5-(phosphooxymethyl)pyrimidine (R03471, EC 2.7.1.49). Catalysed by hydroxymethylpyrimidine/phosphomethylpyrimidine kinase: AFA91_01230.
3. 4-Amino-2-methyl-5-(phosphooxymethyl)pyrimidine => 4-Amino-5-hydroxymethyl-2-methylpyrimidine diphosphate. Reaction R04509 (AFA91_01230), as in step 7 of reaction sequence 1.
4. 4-Amino-5-hydroxymethyl-2-methylpyrimidine diphosphate + 4-Methyl-5-(2-phosphooxyethyl)thiazole => Thiamin monophosphate. 4-Amino-5-hydroxymethyl-2-methylpyrimidine diphosphate + 4-Methyl-5-(2-phosphooxyethyl)thiazole <=> Diphosphate + Thiamin monophosphate (R03223, EC 2.5.1.3). Catalysed by thiamine-phosphate pyrophosphorylase: AFA91_01405.

Further reactions
* Thiamin monophosphate => Thiamine. Thiamin monophosphate + H2O <=> Thiamine + Orthophosphate (R02135, EC 3.1.3.1, 3.1.3.100). Catalysed by alkaline phosphatase: AFA91_28070; ribosome biogenesis GTPase / thiamine phosphate phosphatase: AFA91_29475.
* Thiamin diphosphate => Thiamin monophosphate. Thiamin diphosphate + H2O <=> Thiamin monophosphate + Orthophosphate (R00615, EC 3.6.1.-). Catalysed by ribosome biogenesis GTPase / thiamine phosphate phosphatase: AFA91_29475.
* Thiamin diphosphate => Thiamin triphosphate. Thiamin diphosphate + ADP <=> Thiamin triphosphate + AMP (R11319, EC 2.7.4.3). Catalysed by adenylate kinase: AFA91_31475.
* D-Glyceraldehyde 3-phosphate + Pyruvate => 1-Deoxy-D-xylulose 5-phosphate. Pyruvate + D-Glyceraldehyde 3-phosphate <=> 1-Deoxy-D-xylulose 5-phosphate + CO2 (R05636, EC 2.2.1.7). Catalysed by 1-deoxy-D-xylulose-5-phosphate synthase: AFA91_02195, AFA91_25610.
* [Enzyme]-cysteine + L-Cysteine => [Enzyme]-S-sulfanylcysteine. [Enzyme]-cysteine + L-Cysteine <=> [Enzyme]-S-sulfanylcysteine + L-Alanine (R07460, EC 2.8.1.7). Catalysed by cysteine desulfurase: AFA91_27770.

This pathway is Thiamine metabolism - Mycolicibacterium goodii.
KEGG pathway mgo00730
Class: Metabolism > Metabolism of cofactors and vitamins
